Coenzyme metabolism > chlorophyll metabolism > chlorophyll biosynthesis > magnesium-chelatase complex > component CHLD
Daucus carota, MapMan bin assignment (PLAZA 5.0)

Identifier: 7.13.1.1.1
Parent bin: Coenzyme metabolism > chlorophyll metabolism > chlorophyll biosynthesis > magnesium-chelatase complex

Genes assigned to this bin (1):
- DCAR_002090
